Lipopolysaccharide biosynthesis in Acinetobacter brisouii CIP 110357

Class: Bacterial outer membrane biogenesis. Proteins placed by automatic annotation (unreviewed entries).

Member: 3-deoxy-8-phosphooctulonate synthase (EC 2.5.1.55). Genes: kdsA (P255_01656, V2UR56)
  D-arabinose 5-phosphate + phosphoenolpyruvate + H2O = 3-deoxy-alpha-D-manno-2-octulosonate-8-phosphate + phosphate [RHEA:14053]
Member: Kdo2-lipid IVA acyltransferase (EC 2.3.1.241). Genes: lpxL (P255_00275, V2UCE2)
  an alpha-Kdo-(2->4)-alpha-Kdo-(2->6)-lipid IVA + a fatty acyl-[ACP] = an alpha-Kdo-(2->4)-alpha-Kdo-(2->6)-(acyl)-lipid IVA + holo-[ACP] [RHEA:69396]
